# Photosynthesis > photophosphorylation > cytochrome b6/f complex > component PetN

Organism: Lupinus albus
Source: MapMan bin assignment (PLAZA 5.0)

Genes assigned to this bin (1):
- Lalb_Chr09g0335431

Identifier: 1.1.2.8
Parent bin: Photosynthesis > photophosphorylation > cytochrome b6/f complex
